Pyrimidine biosynthesis in Aeromonas salmonicida sub salmonicida A449

Genome GCF_000196395.1 (Gammaproteobacteria); 9 of 10 orthologous groups present.

- PyrB, Asparta (COG0540; Hte carbamoyltransferase, catalytic subunit): ASA_RS01255 (WP_005318439.1, 306 aa)
- AllB, Dihydroorotase (COG0044; EC 3.5.2.3): ASA_RS08580 (WP_005314854.1, 447 aa)
  (S)-dihydroorotate + H2O = N-carbamoyl-L-aspartate + H(+)
- PyrD, Dihydroorotate dehydrogenase (COG0167; EC 1.3.5.2): ASA_RS09980 (WP_005315654.1, 336 aa)
  (S)-dihydroorotate + a quinone = orotate + a quinol
- PyrE, Orotate phosphoribosyltransferase (COG0461; EC 2.4.2.10): ASA_RS00655 (WP_005318174.1, 217 aa)
  orotidine 5'-phosphate + diphosphate = orotate + 5-phospho-alpha-D-ribose 1-diphosphate
- PyrF, Orotidine-5'-phosphate decarboxylase (COG0284; EC 4.1.1.23): ASA_RS08890 (WP_005315048.1, 233 aa)
  orotidine 5'-phosphate + H(+) = UMP + CO2
- Adk, Adenylate kinase (COG0563; EC 2.7.4.3): ASA_RS07100 (WP_227534421.1, 206 aa), ASA_RS09160 (WP_005315223.1, 214 aa)
  AMP + ATP = 2 ADP
- PyrH, Uridylate kinase (COG0528; EC 2.7.4.22): ASA_RS15710 (WP_005312076.1, 244 aa)
  UMP + ATP = UDP + ADP
- Ndk, Nucleoside diphosphate kinase (COG0105; EC 2.7.4.6): ASA_RS12995 (WP_005310418.1, 142 aa)
  (1) a ribonucleoside 5'-diphosphate + ATP = a ribonucleoside 5'-triphosphate + ADP. (2) a 2'-deoxyribonucleoside 5'-diphosphate + ATP = a 2'-deoxyribonucleoside 5'-triphosphate + ADP
- PyrG, CTP synthase (UTP-ammonia lyase) (COG0504; EC 6.3.4.2): ASA_RS17270 (WP_005318871.1, 545 aa)
  UTP + L-glutamine + ATP + H2O = CTP + L-glutamate + ADP + phosphate + 2 H(+)
Not found in this genome: PyrC (COG0418)
